One subsystem of KBase model GCF_001889105.1, a genome-scale metabolic model of Sinorhizobium americanum: 12 reactions and 7 genes.
The model file names no subsystems; reactions are grouped by the subsystem or pathway that their identifiers have in BiGG, VMH, KEGG or MetaCyc, so a group may be only a fragment of its pathway.

1. dimethyallyl diphosphate:NADP+ oxidoreductase, EC 1.17.1.2
   NADPH + H+ + 1-Hydroxy-2-methyl-2-butenyl 4-diphosphate -> H2O + NADP + DMAPP  (cytosol)
   Genes: SAMCFNEI73_RS04595

2. Dimethylallyl-diphosphate:isopentenyl-diphosphate, EC 2.5.1.1
   Isopentenyldiphosphate + DMAPP -> PPi + H+ + Geranyldiphosphate  (cytosol)
   Genes: SAMCFNEI73_RS17465 and SAMCFNEI73_RS20660

3. Geranyl-diphosphate:isopentenyl-diphosphate geranyltrans-transferase, EC 2.5.1.10
   Isopentenyldiphosphate + Geranyldiphosphate -> PPi + H+ + Farnesyldiphosphate  (cytosol)
   Genes: SAMCFNEI73_RS17465 and SAMCFNEI73_RS20660

4. Undecaprenyl diphosphate synthase, EC 2.5.1.31
   8 Isopentenyldiphosphate + Farnesyldiphosphate <-> 8 PPi + 8 H+ + Bactoprenyl diphosphate  (cytosol)
   Genes: SAMCFNEI73_RS07795

5. (2E,6E)-farnesyl-diphosphate:isopentenyl-diphosphate farnesyltranstransferase (adding 3 isopentenyl units), EC 2.5.1.83
   3 Isopentenyldiphosphate + Farnesyldiphosphate -> 3 PPi + 3 H+ + all-trans-Hexaprenyl diphosphate  (cytosol)

6. 1-Deoxy-D-xylulose-5-phosphate isomeroreductase, EC 1.1.1.267
   NADP + 2-C-methyl-D-erythritol4-phosphate <-> NADPH + H+ + 1-deoxy-D-xylulose5-phosphate  (cytosol)
   Genes: SAMCFNEI73_RS16450

7. 1-hydroxy-2-methyl-2-(E)-butenyl 4-diphosphate reductase (dmpp), EC 1.17.1.2
   NADH + H+ + 1-Hydroxy-2-methyl-2-butenyl 4-diphosphate -> H2O + NAD + DMAPP  (cytosol)
   Genes: SAMCFNEI73_RS04595

8. isopentenyl-diphosphate:NAD+ oxidoreductase, EC 1.17.1.2
   NADH + H+ + 1-Hydroxy-2-methyl-2-butenyl 4-diphosphate -> H2O + NAD + Isopentenyldiphosphate  (cytosol)
   Genes: SAMCFNEI73_RS04595

9. CTP: 2-C-Methyl-D-erythritol 4-phosphate cytidylyltransferase, EC 2.7.7.60
   CTP + 2-C-methyl-D-erythritol4-phosphate <-> PPi + 4--cytidine5-diphospho-2-C-methyl-D-erythritol  (cytosol)
   Genes: SAMCFNEI73_RS07585

10. ATP:4-(Cytidine 5'-diphospho)-2-C-methyl-D-erythritol 2-phosphotransferase, EC 2.7.1.148
   ATP + 4--cytidine5-diphospho-2-C-methyl-D-erythritol <-> ADP + H+ + 2-phospho-4--cytidine5-diphospho-2-C-methyl-D-erythritol  (cytosol)
   Genes: SAMCFNEI73_RS04215

11. 2-Phospho-4-(cytidine 5'-diphospho)-2-C-methyl-D-erythritol CMP-lyase (cyclizing), EC 4.6.1.12
   2-phospho-4--cytidine5-diphospho-2-C-methyl-D-erythritol <-> CMP + 2-C-methyl-D-erythritol2-4-cyclodiphosphate  (cytosol)
   Genes: SAMCFNEI73_RS07585

12. isopentenyl-diphosphate:NAD(P)+ oxidoreductase, EC 1.17.1.2
   NADPH + H+ + 1-Hydroxy-2-methyl-2-butenyl 4-diphosphate -> H2O + NADP + Isopentenyldiphosphate  (cytosol)
   Genes: SAMCFNEI73_RS04595

Genes: SAMCFNEI73_RS04595, SAMCFNEI73_RS16450, SAMCFNEI73_RS07585, SAMCFNEI73_RS04215, SAMCFNEI73_RS17465, SAMCFNEI73_RS20660, SAMCFNEI73_RS07795

Subsystem: Terpenoid backbone biosynthesis